Exchange and demand reactions in Alcanivorax borkumensis SK2
Subsystem of EMBL GEMs Alcanivorax borkumensis SK2, a genome-scale metabolic model of Alcanivorax borkumensis SK2. It holds 132 reactions.

Boundary reactions, extracellular space, both ways: (S)-Propane-1,2-diol; H2O; 2',3'-Cyclic AMP; 2',3'-Cyclic CMP; 2',3'-Cyclic GMP; 2',3'-Cyclic UMP; H+; 2-Phosphoglycolate; L-Leucine; 3-Methylbutanoic acid; 4-Hydroxybenzaldehyde; L-Alanine; Chloride; L-Arabinose; Acetaldehyde; Acetate; Choline; Phosphate; Ammonium; Acetamide; L-Malate; D-Alanyl-D-alanine; L-Asparagine; D-Alanine; Glycine; L-Arginine; Fe3+; L-Lysine; Ornithine; L-Aspartate; Arsenite; Arsenate; Potassium; L-Proline; Methanol; Butanol; Butyrate (n-C4:0); Benzaldehyde; Benzoate; Calcium; Choline sulfate; Citrate; Magnesium; Mn2+; Co2+; Zinc; Succinate; Formate; Cold adapted KDO(2)-lipid (A); Oxalate; CO2; Core oligosaccharide lipid A; Cu2+; Cu+; O2; L-Glutamate; Cytidine; Diacetyl; Decanoate (n-C10:0); Dodecanoate (n-C12:0); Dimethyl sulfide; Dimethyl sulfoxide; D-Serine; Hexadecanoate (n-C16:0); Hexadecenoate (n-C16:1); Octadecanoate (n-C18:0); Octadecenoate (n-C18:1); Tetradecanoate (n-C14:0); Ethanolamine; Ethanol; H2; Formaldehyde; Fe2+; Enterochelin; Fe-enterobactin; D-Fructose; D-Glucose 1-phosphate; Sn-Glycero-3-phosphoethanolamine; Reduced glutathione; D-Glucuronate; Glycerol 3-phosphate; Glycine betaine; Glycerol; Oxidized glutathione; Hydrogen peroxide; Guanine; Hydrogen sulfide; L-Histidine; 4-Hydroxyphenylacetate; Hypoxanthine; Isobutyrate; L-Isoleucine; KDO(2)-lipid IV(A); KDO(2)-lipid (A); L-Lactate; D-Malate; Molybdate; Undecaprenyl diphosphate; Nitrite; Nitrate; Nitric oxide; Uridine; Octanoate (n-C8:0); (R)-Pantothenate; Propionate (n-C3:0); 1-Propanol; L-Prolinylglycine; Pyridoxine; Pyruvate; Sulfate; L-Valine; Spermidine; Urea; Salmochelin-S4-Fe-III; Salmochelin-S4; Shikimate; Sulfur; L-tartrate; Thymine; Toluene; Thiosulfate; Tetradecenoate (n-C14:1); Undecaprenyl phosphate; Uracil.

Boundary reactions, cytosol, leaves the system: 2-Octaprenyl-6-hydroxyphenol; P-Cresol; 4-Hydroxy-benzyl alcohol; 5'-deoxyribose; Bis-molybdopterin guanine dinucleotide; Heme O; Lipoate (protein bound); Siroheme.